Organism: Kribbella pratensis. Proteins placed by automatic annotation (unreviewed entries).

Sub-pathway: N-formimidoyl-L-glutamate from L-histidine
Step 1 of 3: histidine ammonia-lyase (EC 4.3.1.3). Genes: EV653_7473 (A0A4R8BSY6)
  L-histidine = trans-urocanate + NH4(+) [RHEA:21232]
Step 2 of 3: urocanate hydratase (EC 4.2.1.49). Genes: hutU (EV653_7472, A0A4V3GEZ0)
  4-imidazolone-5-propanoate = trans-urocanate + H2O [RHEA:13101]
Step 3 of 3: imidazolonepropionase (EC 3.5.2.7). Genes: hutI (EV653_7465, A0A4R8BSW4)
  4-imidazolone-5-propanoate + H2O = N-formimidoyl-L-glutamate [RHEA:23660]

Pathway: L-histidine degradation into L-glutamate (amino-acid degradation) in Kribbella pratensis.
